Pathway: Carbon fixation in photosynthetic organisms - Ehrlichia canis
KEGG pathway ecn00710
Organism: Ehrlichia canis (Prokaryotes > Bacteria > Alphaproteobacteria > Ehrlichia)
The steps and any description are KEGG's general ones. This genome's genes are matched to them by orthology.
Class: Metabolism > Energy metabolism

CAM (Crassulacean acid metabolism), light (module M00169, complete in this genome):
Step 1: (S)-Malate <=> Pyruvate + CO2. (S)-Malate + NADP+ <=> Pyruvate + CO2 + NADPH + H+ (R00216, EC 1.1.1.40). Catalysed by malate dehydrogenase (oxaloacetate-decarboxylating)(NADP+): Ecaj_0118.
Step 2: Pyruvate => Phosphoenolpyruvate. ATP + Pyruvate + Orthophosphate <=> AMP + Phosphoenolpyruvate + Diphosphate (R00206, EC 2.7.9.1). Catalysed by pyruvate, orthophosphate dikinase: Ecaj_0675.

Reductive pentose phosphate cycle (Calvin cycle) (module M00165, partly present):
Step 1: CO2 + D-Ribulose 1,5-bisphosphate => 3-Phospho-D-glycerate. Reaction R00024. No gene is listed for this step.
Step 2: 3-Phospho-D-glycerate => 3-Phospho-D-glyceroyl phosphate. ATP + 3-Phospho-D-glycerate <=> ADP + 3-Phospho-D-glyceroyl phosphate (R01512, EC 2.7.2.3). Catalysed by phosphoglycerate kinase: Ecaj_0028.
Step 3: 3-Phospho-D-glyceroyl phosphate => D-Glyceraldehyde 3-phosphate. D-Glyceraldehyde 3-phosphate + Orthophosphate + NAD+ <=> 3-Phospho-D-glyceroyl phosphate + NADH + H+ (R01061, EC 1.2.1.12). Catalysed by glyceraldehyde 3-phosphate dehydrogenase (phosphorylating): Ecaj_0939.
Step 4: D-Glyceraldehyde 3-phosphate <=> Glycerone phosphate (R01015, EC 5.3.1.1). Catalysed by triosephosphate isomerase (TIM): Ecaj_0393.
Step 5: D-Glyceraldehyde 3-phosphate + Glycerone phosphate => D-Fructose 1,6-bisphosphate. D-Fructose 1,6-bisphosphate <=> Glycerone phosphate + D-Glyceraldehyde 3-phosphate (R01068, EC 4.1.2.13). Catalysed by fructose-bisphosphate aldolase, class I: Ecaj_0059.
Step 6: D-Fructose 1,6-bisphosphate => D-Fructose 6-phosphate. D-Fructose 1,6-bisphosphate + H2O <=> D-Fructose 6-phosphate + Orthophosphate (R00762, EC 3.1.3.11). Catalysed by fructose-1,6-bisphosphatase II: Ecaj_0654.
Step 7: D-Fructose 6-phosphate + D-Glyceraldehyde 3-phosphate <=> D-Erythrose 4-phosphate + D-Xylulose 5-phosphate (R01067, EC 2.2.1.1). Catalysed by transketolase: Ecaj_0561.
Step 8: D-Erythrose 4-phosphate + Glycerone phosphate => Sedoheptulose 1,7-bisphosphate. Sedoheptulose 1,7-bisphosphate <=> Glycerone phosphate + D-Erythrose 4-phosphate (R01829, EC 4.1.2.13). Catalysed by fructose-bisphosphate aldolase, class I: Ecaj_0059.
Step 9: From the product of step 7: D-Erythrose 4-phosphate + D-Fructose 6-phosphate => Sedoheptulose 7-phosphate + D-Glyceraldehyde 3-phosphate. Sedoheptulose 7-phosphate + D-Glyceraldehyde 3-phosphate <=> D-Erythrose 4-phosphate + D-Fructose 6-phosphate (R08575, EC 2.2.1.2). Catalysed by transaldolase: Ecaj_0461.
Step 10: From the product of step 8: Sedoheptulose 1,7-bisphosphate => Sedoheptulose 7-phosphate. Reaction R01845. No gene is listed for this step.
Step 11: Sedoheptulose 7-phosphate + D-Glyceraldehyde 3-phosphate <=> D-Ribose 5-phosphate + D-Xylulose 5-phosphate (R01641, EC 2.2.1.1). Catalysed by transketolase: Ecaj_0561.
Step 12: D-Ribose 5-phosphate <=> D-Ribulose 5-phosphate (R01056, EC 5.3.1.6). Catalysed by ribose 5-phosphate isomerase B: Ecaj_0401.
Step 13: From the product of step 11: D-Xylulose 5-phosphate => D-Ribulose 5-phosphate. D-Ribulose 5-phosphate <=> D-Xylulose 5-phosphate (R01529, EC 5.1.3.1). Catalysed by ribulose-phosphate 3-epimerase: Ecaj_0049.
Step 14: D-Ribulose 5-phosphate => D-Ribulose 1,5-bisphosphate. Reaction R01523. No gene is listed for this step.

Further reactions:
Oxaloacetate => (S)-Malate. (S)-Malate + NAD+ <=> Oxaloacetate + NADH + H+ (R00342, EC 1.1.1.37). Catalysed by malate dehydrogenase: Ecaj_0398.

Modules complete in this genome:
CAM (Crassulacean acid metabolism), light (M00169)
